Organism: Ceratophyllum demersum
Source: MapMan bin assignment (PLAZA 5.0)

Genes assigned to this bin (3):
- CDE09G0533
- CDE09G0914
- CDE02G3949

MapMan bin: Cell cycle organisation > DNA replication > initiation > GINS DNA replication fork maintenance complex > component PSF1
Identifier: 13.2.2.5.1
Parent bin: Cell cycle organisation > DNA replication > initiation > GINS DNA replication fork maintenance complex
